Organism: Pseudanabaena biceps PCC 7429. Proteins placed by automatic annotation (unreviewed entries).

Member: 6-carboxytetrahydropterin synthase (EC 4.1.2.50). Genes: Pse7429DRAFT_0530 (L8N7M5)
  7,8-dihydroneopterin 3'-triphosphate + H2O = 6-carboxy-5,6,7,8-tetrahydropterin + triphosphate + acetaldehyde + 2 H(+) [RHEA:27966]
Member: 7-carboxy-7-deazaguanine synthase (EC 4.3.99.3). Genes: queE (Pse7429DRAFT_3160, L8MUL7)
  6-carboxy-5,6,7,8-tetrahydropterin + H(+) = 7-carboxy-7-carbaguanine + NH4(+) [RHEA:27974]
Member: 7-cyano-7-deazaguanine synthase (EC 6.3.4.20). Genes: queC (Pse7429DRAFT_3161, L8N083)
  7-carboxy-7-carbaguanine + NH4(+) + 2 ATP = 7-cyano-7-carbaguanine + 2 AMP + 2 diphosphate + 2 H(+) [RHEA:27982]

Pathway: 7-cyano-7-deazaguanine biosynthesis (purine metabolism) in Pseudanabaena biceps PCC 7429.
